Naphthalene degradation in Vibrio sp. EJY3
Subsystem of Path2Models BMID000000140908, a genome-scale metabolic model of Vibrio sp. EJY3. It holds 2 reactions and 3 genes.
The model assigns no subsystems; reactions are grouped by the KEGG pathway of their KEGG reaction, so a group may be only a fragment of its pathway. Arrows are two-way because the pipeline did not curate directions.

reaction | equation | compartment | EC | gene rule | PMID
MNXR16994_i: 1-hydroxymethylnaphthalene:NAD+ oxidoreductase | H(+) + NADH(2-) + 1-naphthaldehyde ⇌ (1-naphthyl)methanol + NAD(+) | intracellular | 1.1.1.1 | VEJY3_11000 or VEJY3_16016 or VEJY3_21836 | -
MNXR12173_i: (2-naphthyl)methanol:NAD+ oxidoreductase | H(+) + NADH(2-) + 2-naphthaldehyde ⇌ (2-naphthyl)methanol + NAD(+) | intracellular | 1.1.1.1, 1.1.1.90 | VEJY3_11000 or VEJY3_16016 or VEJY3_21836 | -